Organism: Erwinia mallotivora. Proteins placed by automatic annotation (unreviewed entries).

Sub-pathway: D-xylulose 5-phosphate from L-arabinose (bacterial route)
Step 1 of 3: L-arabinose isomerase (EC 5.3.1.4). Genes: araA (BG55_08535, A0A014MD30)
  beta-L-arabinopyranose = L-ribulose [RHEA:14821]
Step 2 of 3: ribulokinase (EC 2.7.1.16). Genes: araB (BG55_08540, A0A014NQ68)
  L-ribulose + ATP = L-ribulose 5-phosphate + ADP + H(+) [RHEA:22072]
  D-ribulose + ATP = D-ribulose 5-phosphate + ADP + H(+) [RHEA:17601]

Pathway: L-arabinose degradation via L-ribulose (carbohydrate degradation) in Erwinia mallotivora.
